A KEGG organism pathway
Organism: Pantoea eucrina (Prokaryotes > Bacteria > Enterobacteria > Pantoea)
Genes are placed on KEGG's reference pathway by orthology. The organism may not use every step.

Reactions:
* D-Fructose 6-phosphate <=> D-Mannose 6-phosphate. D-Mannose 6-phosphate <=> D-Fructose 6-phosphate (R00772, EC 5.3.1.8). Catalysed by mannose-6-phosphate isomerase: manA (LAC65_07145).
* D-Fructose => D-Fructose 6-phosphate. ATP + D-Fructose <=> ADP + D-Fructose 6-phosphate (R00760, EC 2.7.1.4). Catalysed by fructokinase: mak (LAC65_03600), LAC65_16455.
* D-Fructose 6-phosphate => D-Fructose 1,6-bisphosphate. ATP + D-Fructose 6-phosphate <=> ADP + D-Fructose 1,6-bisphosphate (R00756, EC 2.7.1.11). Catalysed by 6-phosphofructokinase 1: pfkA (LAC65_15500).
* D-Fructose 1,6-bisphosphate => D-Fructose 6-phosphate. D-Fructose 1,6-bisphosphate + H2O <=> D-Fructose 6-phosphate + Orthophosphate (R00762, EC 3.1.3.11). Catalysed by fructose-1,6-bisphosphatase II: glpX (LAC65_15465); fructose-1,6-bisphosphatase I: fbp (LAC65_13990).
* D-Fructose 1,6-bisphosphate <=> D-Glyceraldehyde 3-phosphate. D-Fructose 1,6-bisphosphate <=> Glycerone phosphate + D-Glyceraldehyde 3-phosphate (R01068, EC 4.1.2.13). Catalysed by fructose-bisphosphate aldolase, class II: LAC65_09635, fbaA (LAC65_13050).
* D-Glyceraldehyde 3-phosphate <=> Glycerone phosphate (R01015, EC 5.3.1.1). Catalysed by triosephosphate isomerase (TIM): LAC65_07340, tpiA (LAC65_15485).
* D-Fructose 1-phosphate <=> Glycerone phosphate + D-Glyceraldehyde (R02568, EC 4.1.2.13). Catalysed by fructose-bisphosphate aldolase, class II: LAC65_09635, fbaA.
* D-Fructose 1-phosphate => D-Fructose 1,6-bisphosphate. ATP + D-Fructose 1-phosphate <=> ADP + D-Fructose 1,6-bisphosphate (R13203, EC 2.7.1.56). Catalysed by 1-phosphofructokinase: fruK (LAC65_10275).
* D-Fructose => D-Fructose 1-phosphate. Protein N(pi)-phospho-L-histidine + D-Fructose <=> Protein histidine + D-Fructose 1-phosphate (R03232, EC 2.7.1.202). Catalysed by fructose PTS system EIIBC or EIIC component: fruA (LAC65_10270).
* D-Mannose => D-Mannose 6-phosphate. Protein N(pi)-phospho-L-histidine + D-Mannose <=> Protein histidine + D-Mannose 6-phosphate (R02630, EC 2.7.1.191). Catalysed by mannose PTS system EIIAB component: manX (LAC65_08520); mannose PTS system EIIC component: LAC65_08525; mannose PTS system EIID component: LAC65_08530.
* 2-(alpha-D-Mannosyl)-3-phosphoglycerate => 2-O-(alpha-D-Mannosyl)-D-glycerate. 2-(alpha-D-Mannosyl)-3-phosphoglycerate + H2O <=> 2-O-(alpha-D-Mannosyl)-D-glycerate + Orthophosphate (R05790, EC 3.1.3.70). Catalysed by mannosyl-3-phosphoglycerate phosphatase: LAC65_09445.
* D-Allose => D-Allose 6-phosphate. ATP + D-Allose <=> ADP + D-Allose 6-phosphate (R03576, EC 2.7.1.55). Catalysed by allose kinase: alsK (LAC65_11635).
* D-Allose 6-phosphate <=> D-Allulose 6-phosphate (R09030, EC 5.3.1.6). Catalysed by ribose 5-phosphate isomerase B: LAC65_07335.
* D-Allulose 6-phosphate <=> D-Fructose 6-phosphate (R09031, EC 5.1.3.-). Catalysed by D-allulose-6-phosphate 3-epimerase: LAC65_11630.
* D-Mannitol 1-phosphate <=> D-Fructose 6-phosphate. D-Mannitol 1-phosphate + NAD+ <=> D-Fructose 6-phosphate + NADH + H+ (R00758, EC 1.1.1.17). Catalysed by mannitol-1-phosphate 5-dehydrogenase: mtlD (LAC65_00205).
* Mannitol <=> D-Fructose. Mannitol + NAD+ <=> D-Fructose + NADH + H+ (R00868, EC 1.1.1.11). Catalysed by D-arabinitol 4-dehydrogenase: LAC65_10610.
* D-Mannitol 1-phosphate <=> Mannitol. D-Mannitol 1-phosphate + H2O <=> Mannitol + Orthophosphate (R02167, EC 3.1.3.22). Catalysed by mannitol-1-/sugar-/sorbitol-6-phosphatase: LAC65_10560; mannitol-1-/sugar-/sorbitol-6-/2-deoxyglucose-6-phosphatase: hxpB (LAC65_06680).
* Mannitol => D-Mannitol 1-phosphate. Protein N(pi)-phospho-L-histidine + Mannitol <=> Protein histidine + D-Mannitol 1-phosphate (R02704, EC 2.7.1.197). Catalysed by mannitol PTS system EIICBA or EIICB component: LAC65_00210.

Compounds on the reference map, across all species:
D-Fructose 6-phosphate; D-Fructose; GDP-mannose; Glycerone phosphate; D-Glyceraldehyde 3-phosphate; D-Mannose; (S)-Lactate; L-Sorbose; alpha-D-Glucose; D-Mannose 6-phosphate; GDP-L-fucose; D-Fructose 1,6-bisphosphate; Mannitol; (S)-Lactaldehyde; Mannan; L-Rhamnose; D-Glyceraldehyde; D-Mannose 1-phosphate; D-Mannitol 1-phosphate; beta-D-Fructose 2,6-bisphosphate; D-Sorbitol; L-Rhamnulose; GDP-D-mannuronate; L-Fucose; D-Fructose 1-phosphate; Sorbitol 6-phosphate; L-Fuculose 1-phosphate; L-Rhamnulose 1-phosphate; GDP-4-dehydro-6-deoxy-D-mannose; Fructan; D-Allose; L-Fuconate; L-Fuculose; (Alginate)n; L-Rhamnonate; L-Rhamnofuranose; 1,4-beta-D-Mannan; Sorbose 1-phosphate; D-Allose 6-phosphate; GDP-6-deoxy-D-talose; L-Fucose 1-phosphate; L-Rhamnono-1,4-lactone; GDP-6-deoxy-D-mannose; beta-D-Fructose 2-phosphate; 2-Dehydro-3-deoxy-L-fuconate; 2-Dehydro-3-deoxy-L-rhamnonate; (beta-D-Mannuronate)n; Oligouronide with 4-deoxy-alpha-L-erythro-hex-4-enopyranuronosyl group; ADP-mannose; 2-(alpha-D-Mannosyl)-3-phosphoglycerate; 2-O-(alpha-D-Mannosyl)-D-glycerate; L-Fucono-1,5-lactone; D-Allulose 6-phosphate; 2,4-Diketo-3-deoxy-L-fuconate; beta-L-Fucopyranose

The pathway described above: Fructose and mannose metabolism - Pantoea eucrina
KEGG pathway per00051
Class: Metabolism > Carbohydrate metabolism

Related pathways:
* Glycolysis / Gluconeogenesis; Galactose metabolism; Ascorbate and aldarate metabolism; Amino sugar and nucleotide sugar metabolism; Pyruvate metabolism
